Organism: Toxostoma redivivum. Proteins placed by automatic annotation (unreviewed entries).

Sub-pathway: 5-amino-1-(5-phospho-D-ribosyl)imidazole from N(2)-formyl-N(1)-(5-phospho-D-ribosyl)glycinamide
Step 2 of 2: phosphoribosylformylglycinamidine cyclo-ligase (EC 6.3.3.1); phosphoribosylamine--glycine ligase (EC 6.3.4.13); phosphoribosylglycinamide formyltransferase 1 (EC 2.1.2.2). Genes: Gart_0 (TOXRED_R01392, A0A7K5IL53)
  2-formamido-N(1)-(5-O-phospho-beta-D-ribosyl)acetamidine + ATP = 5-amino-1-(5-phospho-beta-D-ribosyl)imidazole + ADP + phosphate + H(+) [RHEA:23032]
  5-phospho-beta-D-ribosylamine + glycine + ATP = N(1)-(5-phospho-beta-D-ribosyl)glycinamide + ADP + phosphate + H(+) [RHEA:17453]
  N(1)-(5-phospho-beta-D-ribosyl)glycinamide + (6R)-10-formyltetrahydrofolate = N(2)-formyl-N(1)-(5-phospho-beta-D-ribosyl)glycinamide + (6S)-5,6,7,8-tetrahydrofolate + H(+) [RHEA:15053]

Sub-pathway: 5-amino-1-(5-phospho-D-ribosyl)imidazole-4-carboxamide from 5-amino-1-(5-phospho-D-ribosyl)imidazole-4-carboxylate
Step 2 of 2: adenylosuccinate lyase (EC 4.3.2.2). Genes: Adsl (TOXRED_R03326, A0A7K5J855)
  (2S)-2-[5-amino-1-(5-phospho-beta-D-ribosyl)imidazole-4-carboxamido]succinate = 5-amino-1-(5-phospho-beta-D-ribosyl)imidazole-4-carboxamide + fumarate [RHEA:23920]
  N(6)-(1,2-dicarboxyethyl)-AMP = fumarate + AMP [RHEA:16853]

Sub-pathway: IMP from 5-formamido-1-(5-phospho-D-ribosyl)imidazole-4-carboxamide
Step 1 of 1: IMP cyclohydrolase (EC 3.5.4.10); phosphoribosylaminoimidazolecarboxamide formyltransferase (EC 2.1.2.3). Genes: Atic (TOXRED_R11443, A0A7K5JA94)
  IMP + H2O = 5-formamido-1-(5-phospho-D-ribosyl)imidazole-4-carboxamide [RHEA:18445]
  (6R)-10-formyltetrahydrofolate + 5-amino-1-(5-phospho-beta-D-ribosyl)imidazole-4-carboxamide = 5-formamido-1-(5-phospho-D-ribosyl)imidazole-4-carboxamide + (6S)-5,6,7,8-tetrahydrofolate [RHEA:22192]
  10-formyldihydrofolate + 5-amino-1-(5-phospho-beta-D-ribosyl)imidazole-4-carboxamide = 5-formamido-1-(5-phospho-D-ribosyl)imidazole-4-carboxamide + 7,8-dihydrofolate [RHEA:59144]

Sub-pathway: N(1)-(5-phospho-D-ribosyl)glycinamide from 5-phospho-alpha-D-ribose 1-diphosphate
Step 1 of 2: amidophosphoribosyltransferase (EC 2.4.2.14). Genes: Ppat (TOXRED_R02337, A0A7K5J7Y2)
  5-phospho-beta-D-ribosylamine + L-glutamate + diphosphate = 5-phospho-alpha-D-ribose 1-diphosphate + L-glutamine + H2O [RHEA:14905]

Not placed at a step:
Other members. Genes: Gart_1 (TOXRED_R02753, A0A7K5IJG6), Airc (TOXRED_R02247, A0A7K5J939)

Pathway: IMP biosynthesis via de novo pathway (purine metabolism) in Toxostoma redivivum.
